(R)-mevalonate degradation in Staphylococcus aureus subsp. aureus USA300

Class: Metabolic intermediate metabolism. Proteins placed by automatic annotation (unreviewed entries).

Sub-pathway: (S)-3-hydroxy-3-methylglutaryl-CoA from (R)-mevalonate
Step 1 of 1: hydroxymethylglutaryl-CoA reductase (EC 1.1.1.88). Genes: SAUSA300_2483 (A0A0H2XH90)
  (R)-mevalonate + 2 NAD(+) + CoA = (3S)-3-hydroxy-3-methylglutaryl-CoA + 2 NADH + 2 H(+) [RHEA:14833]
